L-valine biosynthesis in Thermotoga maritima MSB8

Class: Amino-acid biosynthesis. Proteins placed by automatic annotation (unreviewed entries).

Sub-pathway: L-valine from pyruvate
Step 1 of 4: acetolactate synthase (EC 2.2.1.6). Genes: TM_0548 (Q9WZ18), TM_0549 (Q9WZ19)
  2 pyruvate + H(+) = (2S)-2-acetolactate + CO2 [RHEA:25249]
